One subsystem of AGORA2 Filifactor alocis ATCC 35896, a genome-scale metabolic model of Filifactor alocis ATCC 35896, version 2.01: 159 reactions and 15 genes (part 2 of 2).

- Water + 1,2-dianteisoheptadecanoyl-sn-glycerol 3-phosphate (14-methyl-hexadecanoyl, anteiso-C17) -> 1,2-Dianteisoheptadecanoyl-sn-glycerol + hydrogenphosphate in the cytosol. anteisoheptadecanoyl-phosphatidic acid phosphatase (EC 3.1.3.4), no gene assigned. MetaNetX MNXR28696.
- 1,2-Dianteisoheptadecanoyl-sn-glycerol + UDPglucose <-> proton + Monoglucosyl-1,2 dianteisoheptadecanoylglycerol + UDP in the cytosol. anteisoheptadecanoyl-UDP-glucosyltransferase (monoglucosyl), no gene assigned. MetaNetX MNXR80529.
- Monoglucosyl-1,2 dianteisoheptadecanoylglycerol + UDPglucose <-> Diglucosyl-1,2 dianteisoheptadecanoylglycerol + proton + UDP in the cytosol. anteisoheptadecanoyl-UDP-glucosyltransferase (diglucosyl), no gene assigned. MetaNetX MNXR80520.
- fa12coa,Anteiso-C17:0 CoA Anteisoheptadecanoyl-CoA + Glycerol 3-phosphate -> 1-anteisoheptadecanoyl-sn-glycerol 3-phosphate (14-methyl-hexadecanoyl, anteiso-C17) + Coenzyme A in the cytosol. anteisoheptadecanoyl-glycerol-3-phosphate O-acyltransferase (EC 2.3.1.15), encoded by g.26890.CDS.1776 and g.26890.CDS.1755. MetaNetX MNXR28663.
- ATP + Coenzyme A + Pimelate -> AMP + Pimeloyl-CoA + Diphosphate in the cytosol. 6-carboxyhexanoate-CoA ligase (EC 6.2.1.14), no gene assigned. MetaNetX MNXR1141.
- 1-Acyl-sn-glycero-3-phosphoethanolamine (n-C12:0) + Water -> laurate + sn-Glycero-3-phosphoethanolamine + proton in the cytosol. Lysophospholipase L1 (2-acylglycerophosphoethanolamine, n-C12:0) (EC 3.1.1.5), encoded by g.26890.CDS.785. MetaNetX MNXR94194.
- 1-Acyl-sn-glycero-3-phosphoethanolamine (n-C14:0) + Water -> sn-Glycero-3-phosphoethanolamine + proton + tetradecanoate (n-C14:0) in the cytosol. Lysophospholipase L1 (2-acylglycerophosphoethanolamine, n-C14:0) (EC 3.1.1.5), encoded by g.26890.CDS.785. MetaNetX MNXR3277.
- 1-Acyl-sn-glycero-3-phosphoethanolamine (n-C14:1) + Water -> sn-Glycero-3-phosphoethanolamine + proton + tetradecenoate (n-C14:1) in the cytosol. Lysophospholipase L1 (2-acylglycerophosphoethanolamine, n-C14:1) (EC 3.1.1.5), encoded by g.26890.CDS.785. MetaNetX MNXR94195.
- 1-Acyl-sn-glycero-3-phosphoethanolamine (n-C16:0) + Water -> sn-Glycero-3-phosphoethanolamine + proton + Hexadecanoate (n-C16:0) in the cytosol. Lysophospholipase L1 (2-acylglycerophosphoethanolamine, n-C16:0) (EC 3.1.1.5), encoded by g.26890.CDS.785. MetaNetX MNXR3279.
- 1-Acyl-sn-glycero-3-phosphoethanolamine (n-C16:1) + Water -> sn-Glycero-3-phosphoethanolamine + proton + Hexadecenoate (n-C16:1) in the cytosol. Lysophospholipase L1 (2-acylglycerophosphoethanolamine, n-C16:1) (EC 3.1.1.5), encoded by g.26890.CDS.785. MetaNetX MNXR94196.
- 1-Acyl-sn-glycero-3-phosphoethanolamine (n-C18:0) + Water -> sn-Glycero-3-phosphoethanolamine + proton + octadecanoate (n-C18:0) in the cytosol. Lysophospholipase L1 (2-acylglycerophosphoethanolamine, n-C18:0) (EC 3.1.1.5), encoded by g.26890.CDS.785. MetaNetX MNXR80382.
- 1-Acyl-sn-glycero-3-phosphoethanolamine (n-C18:1) + Water -> sn-Glycero-3-phosphoethanolamine + proton + octadecenoate (n-C18:1) in the cytosol. Lysophospholipase L1 (2-acylglycerophosphoethanolamine, n-C18:1) (EC 3.1.1.5), encoded by g.26890.CDS.785. MetaNetX MNXR80383.
- 1-Acyl-sn-glycero-3-phosphoglycerol (n-C12:0) + Water -> laurate + Glycerophosphoglycerol + proton in the cytosol. Lysophospholipase L1 (2-acylglycerophosphoglycerol, n-C12:0) (EC 3.1.1.5), encoded by g.26890.CDS.785. MetaNetX MNXR94197.
- 1-Acyl-sn-glycero-3-phosphoglycerol (n-C14:0) + Water -> Glycerophosphoglycerol + proton + tetradecanoate (n-C14:0) in the cytosol. Lysophospholipase L1 (2-acylglycerophosphoglycerol, n-C14:0) (EC 3.1.1.5), encoded by g.26890.CDS.785. MetaNetX MNXR94198.
- 1-Acyl-sn-glycero-3-phosphoglycerol (n-C14:1) + Water -> Glycerophosphoglycerol + proton + tetradecenoate (n-C14:1) in the cytosol. Lysophospholipase L1 (2-acylglycerophosphoglycerol, n-C14:1) (EC 3.1.1.5), encoded by g.26890.CDS.785. MetaNetX MNXR94199.
- 1-Acyl-sn-glycero-3-phosphoglycerol (n-C16:0) + Water -> Glycerophosphoglycerol + proton + Hexadecanoate (n-C16:0) in the cytosol. Lysophospholipase L1 (2-acylglycerophosphoglycerol, n-C16:0) (EC 3.1.1.5), encoded by g.26890.CDS.785. MetaNetX MNXR94200.
- 1-Acyl-sn-glycero-3-phosphoglycerol (n-C16:1) + Water -> Glycerophosphoglycerol + proton + Hexadecenoate (n-C16:1) in the cytosol. Lysophospholipase L1 (2-acylglycerophosphoglycerol, n-C16:1) (EC 3.1.1.5), encoded by g.26890.CDS.785. MetaNetX MNXR94201.
- 1-Acyl-sn-glycero-3-phosphoglycerol (n-C18:0) + Water -> Glycerophosphoglycerol + proton + octadecanoate (n-C18:0) in the cytosol. Lysophospholipase L1 (2-acylglycerophosphoglycerol, n-C18:0) (EC 3.1.1.5), encoded by g.26890.CDS.785. MetaNetX MNXR94202.
- 1-Acyl-sn-glycero-3-phosphoglycerol (n-C18:1) + Water -> Glycerophosphoglycerol + proton + octadecenoate (n-C18:1) in the cytosol. Lysophospholipase L1 (2-acylglycerophosphoglycerol, n-C18:1) (EC 3.1.1.5), encoded by g.26890.CDS.785. MetaNetX MNXR69346.
- 2-dodecanoyl-sn-glycerol 3-phosphate + Water -> laurate + Glycerol 3-phosphate + 2 proton in the cytosol. Lysophospholipase L2 (2-acylglycerophosphotidate, n-C12:0) (EC 3.1.1.5), encoded by g.26890.CDS.785. MetaNetX MNXR69347.
- Dodecanoyl-ACP (n-C12:0ACP) + Glycerol 3-phosphate -> 1-acyl-sn-glycerol 3-phosphate(2-) + acyl carrier protein in the cytosol. glycerol-3-phosphate acyltransferase (C12:0) (EC 2.3.1.15), encoded by g.26890.CDS.1755 and g.26890.CDS.1776. MetaNetX MNXR55513.
- 1-acyl-sn-glycerol 3-phosphate(2-) + Dodecanoyl-ACP (n-C12:0ACP) -> acyl carrier protein + 1,2-didodecanoyl-sn-glycerol 3-phosphate in the cytosol. 1-tetradecanoyl-sn-glycerol 3-phosphate O-acyltransferase (n-C12:0) (EC 2.3.1.51), encoded by g.26890.CDS.1532. MetaNetX MNXR68311.
- CTP + proton + 1,2-didodecanoyl-sn-glycerol 3-phosphate -> CDP-1,2-didodecanoylglycerol + Diphosphate in the cytosol. CDP-diacylglycerol synthetase (n-C12:0) (EC 2.7.7.41), encoded by g.26890.CDS.873. MetaNetX MNXR68647.
- CDP-1,2-didodecanoylglycerol + Glycerol 3-phosphate -> CMP + proton + Phosphatidylglycerophosphate (didodecanoyl, n-C12:0) in the cytosol. Phosphatidylglycerol synthase (n-C12:0) (EC 2.7.8.5), encoded by g.26890.CDS.15. MetaNetX MNXR69692.
- CDP-1,2-didodecanoylglycerol + L-serine -> CMP + proton + phosphatidylserine (didodecanoyl, n-C12:0) in the cytosol. Phosphatidylserine syntase (n-C12:0) (EC 2.7.8.8), encoded by g.26890.CDS.478. MetaNetX MNXR69812.
- proton + phosphatidylserine (didodecanoyl, n-C12:0) -> Carbon dioxide + phosphatidylethanolamine (didodecanoyl, n-C12:0) in the cytosol. Phosphatidylserine decarboxylase (n-C12:0) (EC 4.1.1.65), encoded by g.26890.CDS.100. MetaNetX MNXR84034.
- 1-acyl-sn-glycerol 3-phosphate(2-) + Water -> laurate + Glycerol 3-phosphate + proton in the cytosol. Lysophospholipase L1 (2-acylglycerophosphotidate, n-C12:0) (EC 3.1.1.5), encoded by g.26890.CDS.785. MetaNetX MNXR3269.
- Glycerol 3-phosphate + Myristoyl-ACP (n-C14:0ACP) -> 1-tetradecanoyl-sn-glycerol 3-phosphate + acyl carrier protein in the cytosol. glycerol-3-phosphate acyltransferase (C14:0) (EC 2.3.1.15), encoded by g.26890.CDS.1776 and g.26890.CDS.1755. MetaNetX MNXR69065.
- 1-tetradecanoyl-sn-glycerol 3-phosphate + Myristoyl-ACP (n-C14:0ACP) -> acyl carrier protein + 1,2-ditetradecanoyl-sn-glycerol 3-phosphate in the cytosol. 1-tetradecanoyl-sn-glycerol 3-phosphate O-acyltransferase (n-C14:0) (EC 2.3.1.51), encoded by g.26890.CDS.1532. MetaNetX MNXR81582.
- 1-tetradecanoyl-sn-glycerol 3-phosphate + Water -> Glycerol 3-phosphate + proton + tetradecanoate (n-C14:0) in the cytosol. Lysophospholipase L1 (2-acylglycerophosphotidate, n-C14:0) (EC 3.1.1.5), encoded by g.26890.CDS.785. MetaNetX MNXR3270.
- Glycerol 3-phosphate + cis-tetradec-7-enoyl-[acyl-carrier protein] (n-C14:1) -> 1-tetradec-7-enoyl-sn-glycerol 3-phosphate + acyl carrier protein in the cytosol. glycerol-3-phosphate acyltransferase (C14:1) (EC 2.3.1.15), encoded by g.26890.CDS.1776 and g.26890.CDS.1755. MetaNetX MNXR69066.
- 1-tetradec-7-enoyl-sn-glycerol 3-phosphate + cis-tetradec-7-enoyl-[acyl-carrier protein] (n-C14:1) -> acyl carrier protein + 1,2-ditetradec-7-enoyl-sn-glycerol 3-phosphate in the cytosol. 1-tetradec-7-enoyl-sn-glycerol 3-phosphate O-acyltransferase (n-C14:1) (EC 2.3.1.51), encoded by g.26890.CDS.1532. MetaNetX MNXR68313.
- CTP + proton + 1,2-ditetradec-7-enoyl-sn-glycerol 3-phosphate -> CDP-1,2-ditetradec-7-enoylglycerol + Diphosphate in the cytosol. CDP-diacylglycerol synthetase (n-C14:1) (EC 2.7.7.41), encoded by g.26890.CDS.873. MetaNetX MNXR68649.
- CDP-1,2-ditetradec-7-enoylglycerol + Glycerol 3-phosphate -> CMP + proton + Phosphatidylglycerophosphate (ditetradec-7-enoyl, n-C14:1) in the cytosol. Phosphatidylglycerol synthase (n-C14:1) (EC 2.7.8.5), encoded by g.26890.CDS.15. MetaNetX MNXR69694.
- CDP-1,2-ditetradec-7-enoylglycerol + L-serine -> CMP + proton + phosphatidylserine (ditetradec-7-enoyl, n-C14:1) in the cytosol. Phosphatidylserine syntase (n-C14:1) (EC 2.7.8.8), encoded by g.26890.CDS.478. MetaNetX MNXR69814.
- proton + phosphatidylserine (ditetradec-7-enoyl, n-C14:1) -> Carbon dioxide + phosphatidylethanolamine (ditetradec-7-enoyl, n-C14:1) in the cytosol. Phosphatidylserine decarboxylase (n-C14:1) (EC 4.1.1.65), encoded by g.26890.CDS.100. MetaNetX MNXR94266.
- 1-tetradec-7-enoyl-sn-glycerol 3-phosphate + Water -> Glycerol 3-phosphate + proton + tetradecenoate (n-C14:1) in the cytosol. Lysophospholipase L1 (2-acylglycerophosphotidate, n-C14:1) (EC 3.1.1.5), encoded by g.26890.CDS.785. MetaNetX MNXR69333.
- Glycerol 3-phosphate + Palmitoyl-ACP (n-C16:0ACP) -> 1-hexadecanoyl-sn-glycerol 3-phosphate + acyl carrier protein in the cytosol. glycerol-3-phosphate acyltransferase (C16:0) (EC 2.3.1.15), encoded by g.26890.CDS.1755 and g.26890.CDS.1776. MetaNetX MNXR69067.
- 1-hexadecanoyl-sn-glycerol 3-phosphate + Palmitoyl-ACP (n-C16:0ACP) -> acyl carrier protein + 1,2-dihexadecanoyl-sn-glycerol 3-phosphate in the cytosol. 1-hexadecanoyl-sn-glycerol 3-phosphate O-acyltransferase (n-C16:0) (EC 2.3.1.51), encoded by g.26890.CDS.1532. MetaNetX MNXR81583.
- 1-hexadecanoyl-sn-glycerol 3-phosphate + Water -> Glycerol 3-phosphate + proton + Hexadecanoate (n-C16:0) in the cytosol. Lysophospholipase L1 (2-acylglycerophosphotidate, n-C16:0) (EC 3.1.1.5), encoded by g.26890.CDS.785. MetaNetX MNXR69334.
- Glycerol 3-phosphate + cis-hexadec-9-enoyl-[acyl-carrier protein] (n-C16:1) -> 1-hexadec-9-enoyl-sn-glycerol 3-phosphate + acyl carrier protein in the cytosol. glycerol-3-phosphate acyltransferase (C16:1) (EC 2.3.1.15), encoded by g.26890.CDS.1755 and g.26890.CDS.1776. MetaNetX MNXR82925.
- 1-hexadec-9-enoyl-sn-glycerol 3-phosphate + cis-hexadec-9-enoyl-[acyl-carrier protein] (n-C16:1) -> acyl carrier protein + 1,2-dihexadec-9-enoyl-sn-glycerol 3-phosphate in the cytosol. 1-hexadec-7-enoyl-sn-glycerol 3-phosphate O-acyltransferase (n-C16:1) (EC 2.3.1.51), encoded by g.26890.CDS.1532. MetaNetX MNXR81585.
- CTP + proton + 1,2-dihexadec-9-enoyl-sn-glycerol 3-phosphate -> CDP-1,2-dihexadec-9-enoylglycerol + Diphosphate in the cytosol. CDP-diacylglycerol synthetase (n-C16:1) (EC 2.7.7.41), encoded by g.26890.CDS.873. MetaNetX MNXR68652.
- CDP-1,2-dihexadec-9-enoylglycerol + Glycerol 3-phosphate -> CMP + proton + Phosphatidylglycerophosphate (dihexadec-9-enoyl, n-C16:1) in the cytosol. Phosphatidylglycerol synthase (n-C16:1) (EC 2.7.8.5), encoded by g.26890.CDS.15. MetaNetX MNXR69697.
- CDP-1,2-dihexadec-9-enoylglycerol + L-serine -> CMP + proton + phosphatidylserine (dihexadec-9-enoyl, n-C16:1) in the cytosol. Phosphatidylserine syntase (n-C16:1) (EC 2.7.8.8), encoded by g.26890.CDS.478. MetaNetX MNXR69816.
- proton + phosphatidylserine (dihexadec-9-enoyl, n-C16:1) -> Carbon dioxide + phosphatidylethanolamine (dihexadec-9enoyl, n-C16:1) in the cytosol. Phosphatidylserine decarboxylase (n-C16:1) (EC 4.1.1.65), encoded by g.26890.CDS.100. MetaNetX MNXR84036.
- 1-hexadec-9-enoyl-sn-glycerol 3-phosphate + Water -> Glycerol 3-phosphate + proton + Hexadecenoate (n-C16:1) in the cytosol. Lysophospholipase L1 (2-acylglycerophosphotidate, n-C16:1) (EC 3.1.1.5), encoded by g.26890.CDS.785. MetaNetX MNXR80380.
- Glycerol 3-phosphate + Octadecanoyl-ACP (n-C18:0ACP) -> 1-octadecanoyl-sn-glycerol 3-phosphate + acyl carrier protein in the cytosol. glycerol-3-phosphate acyltransferase (C18:0) (EC 2.3.1.15), encoded by g.26890.CDS.1776 and g.26890.CDS.1755. MetaNetX MNXR82926.
- 1-octadecanoyl-sn-glycerol 3-phosphate + Octadecanoyl-ACP (n-C18:0ACP) -> acyl carrier protein + 1,2-dioctadecanoyl-sn-glycerol 3-phosphate in the cytosol. 1-octadecanoyl-sn-glycerol 3-phosphate O-acyltransferase (n-C18:0) (EC 2.3.1.51), encoded by g.26890.CDS.1532. MetaNetX MNXR81586.
- 1-octadecanoyl-sn-glycerol 3-phosphate + Water -> Glycerol 3-phosphate + proton + octadecanoate (n-C18:0) in the cytosol. Lysophospholipase L1 (2-acylglycerophosphotidate, n-C18:0) (EC 3.1.1.5), encoded by g.26890.CDS.785. MetaNetX MNXR69336.
- Glycerol 3-phosphate + cis-octadec-11-enoyl-[acyl-carrier protein] (n-C18:1) -> 1-octadec-11-enoyl-sn-glycerol 3-phosphate + acyl carrier protein in the cytosol. glycerol-3-phosphate acyltransferase (C18:1) (EC 2.3.1.15), encoded by g.26890.CDS.1755 and g.26890.CDS.1776. MetaNetX MNXR82928.
- 1-octadec-11-enoyl-sn-glycerol 3-phosphate + cis-octadec-11-enoyl-[acyl-carrier protein] (n-C18:1) -> acyl carrier protein + 1,2-dioctadec-11-enoyl-sn-glycerol 3-phosphate in the cytosol. 1-octadec-7-enoyl-sn-glycerol 3-phosphate O-acyltransferase (n-C18:1) (EC 2.3.1.51), encoded by g.26890.CDS.1532. MetaNetX MNXR81588.
- CTP + proton + 1,2-dioctadec-11-enoyl-sn-glycerol 3-phosphate -> CDP-1,2-dioctadec-11-enoylglycerol + Diphosphate in the cytosol. CDP-diacylglycerol synthetase (n-C18:1) (EC 2.7.7.41), encoded by g.26890.CDS.873. MetaNetX MNXR68654.
- CDP-1,2-dioctadec-11-enoylglycerol + Glycerol 3-phosphate -> CMP + proton + Phosphatidylglycerophosphate (dioctadec-11-enoyl, n-C18:1) in the cytosol. Phosphatidylglycerol synthase (n-C18:1) (EC 2.7.8.5), encoded by g.26890.CDS.15. MetaNetX MNXR69699.
- CDP-1,2-dioctadec-11-enoylglycerol + L-serine -> CMP + proton + phosphatidylserine (dioctadec-11-enoyl, n-C18:1) in the cytosol. Phosphatidylserine syntase (n-C18:1) (EC 2.7.8.8), encoded by g.26890.CDS.478. MetaNetX MNXR69818.
- proton + phosphatidylserine (dioctadec-11-enoyl, n-C18:1) -> Carbon dioxide + phosphatidylethanolamine (dioctadec-11-enoyl, n-C18:1) in the cytosol. Phosphatidylserine decarboxylase (n-C18:1) (EC 4.1.1.65), encoded by g.26890.CDS.100. MetaNetX MNXR69807.
- 1-octadec-11-enoyl-sn-glycerol 3-phosphate + Water -> Glycerol 3-phosphate + proton + octadecenoate (n-C18:1) in the cytosol. Lysophospholipase L1 (2-acylglycerophosphotidate, n-C18:1) (EC 3.1.1.5), encoded by g.26890.CDS.785. MetaNetX MNXR69337.
- CTP + Glycerol 3-phosphate + proton -> CDPglycerol + Diphosphate in the cytosol. glycerol-3-phosphate cytidylyltransferase (EC 2.7.7.39), no gene assigned. MetaNetX MNXR99874.
- Glycerol 3-phosphate + Nicotinamide adenine dinucleotide <-> Dihydroxyacetone phosphate + proton + Nicotinamide adenine dinucleotide - reduced in the cytosol. Glycerol-3-Phosphate Dehydrogenase (NAD) (EC 1.1.1.94), encoded by (g.26890.CDS.1383 or g.26890.CDS.257) or (g.26890.CDS.1383 or g.26890.CDS.257). MetaNetX MNXR2438.
- Dihydroxyacetone phosphate + Water -> glycerone + hydrogenphosphate in the cytosol. Alkaline Phosphatase (EC 3.1.3.1), encoded by g.26890.CDS.198. MetaNetX MNXR662.
- Glycerol 3-phosphate + Nicotinamide adenine dinucleotide phosphate -> Dihydroxyacetone phosphate + proton + Nicotinamide adenine dinucleotide phosphate - reduced in the cytosol. glycerol-3-phosphate dehydrogenase (NADP) (EC 1.1.1.94), encoded by (g.26890.CDS.257 or g.26890.CDS.1383) or (g.26890.CDS.257 or g.26890.CDS.1383). Rhea 11099; KEGG R00844; MetaNetX MNXR99877.
- 2-tetradecanoyl-sn-glycerol 3-phosphate + Water -> Glycerol 3-phosphate + 2 proton + tetradecanoate (n-C14:0) in the cytosol. Lysophospholipase L2 (2-acylglycerophosphotidate, n-C14:0) (EC 3.1.1.5), encoded by g.26890.CDS.785. MetaNetX MNXR69348.
- 2-tetradec-7-enoyl-sn-glycerol 3-phosphate + Water -> Glycerol 3-phosphate + 2 proton + tetradecenoate (n-C14:1) in the cytosol. Lysophospholipase L2 (2-acylglycerophosphotidate, n-C14:1) (EC 3.1.1.5), encoded by g.26890.CDS.785. MetaNetX MNXR69349.
- 2-hexadecanoyl-sn-glycerol 3-phosphate + Water -> Glycerol 3-phosphate + 2 proton + Hexadecanoate (n-C16:0) in the cytosol. Lysophospholipase L2 (2-acylglycerophosphotidate, n-C16:0) (EC 3.1.1.5), encoded by g.26890.CDS.785. MetaNetX MNXR83224.
- 2-hexadec-9-enoyl-sn-glycerol 3-phosphate + Water -> Glycerol 3-phosphate + 2 proton + Hexadecenoate (n-C16:1) in the cytosol. Lysophospholipase L2 (2-acylglycerophosphotidate, n-C16:1) (EC 3.1.1.5), encoded by g.26890.CDS.785. MetaNetX MNXR80385.
- 2-octadecanoyl-sn-glycerol 3-phosphate + Water -> Glycerol 3-phosphate + 2 proton + octadecanoate (n-C18:0) in the cytosol. Lysophospholipase L2 (2-acylglycerophosphotidate, n-C18:0) (EC 3.1.1.5), encoded by g.26890.CDS.785. MetaNetX MNXR83225.
- 2-octadec-11-enoyl-sn-glycerol 3-phosphate + Water -> Glycerol 3-phosphate + 2 proton + octadecenoate (n-C18:1) in the cytosol. Lysophospholipase L2 (2-acylglycerophosphotidate, n-C18:1) (EC 3.1.1.5), encoded by g.26890.CDS.785. MetaNetX MNXR69352.
- 2-Acyl-sn-glycero-3-phosphoethanolamine (n-C12:0) + Water -> laurate + sn-Glycero-3-phosphoethanolamine + proton in the cytosol. Lysophospholipase L2 (2-acylglycerophosphoethanolamine, n-C12:0) (EC 3.1.1.5), encoded by g.26890.CDS.785. MetaNetX MNXR94217.
- 2-Acyl-sn-glycero-3-phosphoethanolamine (n-C14:0) + Water -> sn-Glycero-3-phosphoethanolamine + proton + tetradecanoate (n-C14:0) in the cytosol. Lysophospholipase L2 (2-acylglycerophosphoethanolamine, n-C14:0) (EC 3.1.1.5), encoded by g.26890.CDS.785. MetaNetX MNXR3312.
- 2-Acyl-sn-glycero-3-phosphoethanolamine (n-C14:1) + Water -> sn-Glycero-3-phosphoethanolamine + proton + tetradecenoate (n-C14:1) in the cytosol. Lysophospholipase L2 (2-acylglycerophosphoethanolamine, n-C14:1) (EC 3.1.1.5), encoded by g.26890.CDS.785. MetaNetX MNXR94218.
- 2-Acyl-sn-glycero-3-phosphoethanolamine (n-C16:0) + Water -> sn-Glycero-3-phosphoethanolamine + proton + Hexadecanoate (n-C16:0) in the cytosol. Lysophospholipase L2 (2-acylglycerophosphoethanolamine, n-C16:0) (EC 3.1.1.5), encoded by g.26890.CDS.785. MetaNetX MNXR69370.
- 2-Acyl-sn-glycero-3-phosphoethanolamine (n-C16:1) + Water -> sn-Glycero-3-phosphoethanolamine + proton + Hexadecenoate (n-C16:1) in the cytosol. Lysophospholipase L2 (2-acylglycerophosphoethanolamine, n-C16:1) (EC 3.1.1.5), encoded by g.26890.CDS.785. MetaNetX MNXR94219.
- 2-Acyl-sn-glycero-3-phosphoethanolamine (n-C18:0) + Water -> sn-Glycero-3-phosphoethanolamine + proton + octadecanoate (n-C18:0) in the cytosol. Lysophospholipase L2 (2-acylglycerophosphoethanolamine, n-C18:0) (EC 3.1.1.5), encoded by g.26890.CDS.785. MetaNetX MNXR69371.
- 2-Acyl-sn-glycero-3-phosphoethanolamine (n-C18:1) + Water -> sn-Glycero-3-phosphoethanolamine + proton + octadecenoate (n-C18:1) in the cytosol. Lysophospholipase L2 (2-acylglycerophosphoethanolamine, n-C18:1) (EC 3.1.1.5), encoded by g.26890.CDS.785. MetaNetX MNXR94220.
- 2-Acyl-sn-glycero-3-phosphoglycerol (n-C12:0) + Water -> laurate + Glycerophosphoglycerol + proton in the cytosol. Lysophospholipase L2 (2-acylglycerophosphoglycerol, n-C12:0) (EC 3.1.1.5), encoded by g.26890.CDS.785. MetaNetX MNXR94221.
- 2-Acyl-sn-glycero-3-phosphoglycerol (n-C14:0) + Water -> Glycerophosphoglycerol + proton + tetradecanoate (n-C14:0) in the cytosol. Lysophospholipase L2 (2-acylglycerophosphoglycerol, n-C14:0) (EC 3.1.1.5), encoded by g.26890.CDS.785. MetaNetX MNXR94222.
- 2-Acyl-sn-glycero-3-phosphoglycerol (n-C14:1) + Water -> Glycerophosphoglycerol + proton + tetradecenoate (n-C14:1) in the cytosol. Lysophospholipase L2 (2-acylglycerophosphoglycerol, n-C14:1) (EC 3.1.1.5), encoded by g.26890.CDS.785. MetaNetX MNXR94223.
- 2-Acyl-sn-glycero-3-phosphoglycerol (n-C16:0) + Water -> Glycerophosphoglycerol + proton + Hexadecanoate (n-C16:0) in the cytosol. Lysophospholipase L2 (2-acylglycerophosphoglycerol, n-C16:0) (EC 3.1.1.5), encoded by g.26890.CDS.785. MetaNetX MNXR94224.
- 2-Acyl-sn-glycero-3-phosphoglycerol (n-C16:1) + Water -> Glycerophosphoglycerol + proton + Hexadecenoate (n-C16:1) in the cytosol. Lysophospholipase L2 (2-acylglycerophosphoglycerol, n-C16:1) (EC 3.1.1.5), encoded by g.26890.CDS.785. MetaNetX MNXR94225.
- 2-Acyl-sn-glycero-3-phosphoglycerol (n-C18:0) + Water -> Glycerophosphoglycerol + proton + octadecanoate (n-C18:0) in the cytosol. Lysophospholipase L2 (2-acylglycerophosphoglycerol, n-C18:0) (EC 3.1.1.5), encoded by g.26890.CDS.785. MetaNetX MNXR94226.
- 2-Acyl-sn-glycero-3-phosphoglycerol (n-C18:1) + Water -> Glycerophosphoglycerol + proton + octadecenoate (n-C18:1) in the cytosol. Lysophospholipase L2 (2-acylglycerophosphoglycerol, n-C18:1) (EC 3.1.1.5), encoded by g.26890.CDS.785. MetaNetX MNXR94227.
- CTP + O-phosphonatoethanaminium(1-) + proton -> CDP-ethanolamine(1-) + Diphosphate in the cytosol. Phosphoethanolamine Cytidyltransferase (EC 2.7.7.14), encoded by g.26890.CDS.664. Rhea 24595; KEGG R02038; MetaNetX MNXR102498.

Subsystem: Glycerophospholipid metabolism